Organism: Selaginella moellendorffii
Source: MapMan bin assignment (PLAZA 5.0)

Asparagine (8):
SMO111G0129, SMO116G0031, SMO117G0208, SMO228G0177, SMO269G0004, SMO269G0009, SMO356G0698, SMO365G0073

Acids (47):
SMO114G0088, SMO116G0240, SMO116G0473, SMO116G0476, SMO117G0009, SMO118G0217, SMO118G0282, SMO119G0035, SMO144G0016, SMO146G0056, SMO147G0350, SMO164G0037, SMO169G0200, SMO172G0224, SMO217G0008, SMO217G0013, SMO231G0001, SMO239G0205, SMO270G0088, SMO298G0030, SMO301G0008, SMO301G0021, SMO301G0051, SMO304G0118, SMO306G0037,
SMO340G0029, SMO340G0152, SMO340G0231, SMO347G0239, SMO347G0468, SMO347G0499, SMO347G0548, SMO351G0107, SMO351G0181, SMO351G0575, SMO356G0232, SMO356G0408, SMO356G0428, SMO356G0618, SMO358G0226, SMO358G0576, SMO361G0245, SMO361G0819, SMO364G0385, SMO367G0464, SMO367G0635, SMO367G1060

MapMan bin: Amino acid metabolism > biosynthesis > aspartate family
Identifier: 4.1.2
Parent bin: Amino acid metabolism > biosynthesis
Child terms with annotated genes: Amino acid metabolism > biosynthesis > aspartate family > asparagine (8); Amino acid metabolism > biosynthesis > aspartate family > aspartate-derived amino acids (47)
